Transport in unclassified Clostridiales 2 (metagenomic species pangenome msp_1189)
Subsystem of Gut microbiome atlas model msp_1189, a genome-scale metabolic model of unclassified Clostridiales 2 (metagenomic species pangenome msp_1189). It holds 135 reactions.
The model file names no subsystems; reactions are grouped by the subsystem or pathway that their identifiers have in BiGG, VMH, KEGG or MetaCyc, so a group may be only a fragment of its pathway.

1. t_Cl
   Cl- [boundary] <=> Cl- [cytosol]

2. t_Sulfate
   Sulfate [boundary] <=> Sulfate [cytosol]

3. t_Cu2+
   Cu2+ [boundary] <=> Cu2+ [cytosol]

4. t_Mg
   Mg [boundary] <=> Mg [cytosol]

5. t_Ca2+
   Ca2+ [boundary] <=> Ca2+ [cytosol]

6. t_NH3
   NH3 [boundary] <=> NH3 [cytosol]

7. t_H2O
   H2O [boundary] <=> H2O [cytosol]

8. t_Biomass
   Biomass [boundary] <=> Biomass [cytosol]

9. t_D-Lactate
   D-Lactate [boundary] <=> D-Lactate [cytosol]

10. t_Ethanol
   Ethanol [boundary] <=> Ethanol [cytosol]

11. t_Formate
   Formate [boundary] <=> Formate [cytosol]

12. t_L-Lactate
   L-Lactate [boundary] <=> L-Lactate [cytosol]

13. t_Nitrite
   Nitrite [boundary] <=> Nitrite [cytosol]

14. t_Phosphate
   Phosphate [boundary] <=> Phosphate [cytosol]

15. t_Propionate
   Propionate [boundary] <=> Propionate [cytosol]

16. t_O2
   O2 [boundary] <=> O2 [cytosol]

17. t_D-Glucose
   D-Glucose [boundary] <=> D-Glucose [cytosol]

18. t_CO2
   CO2 [boundary] <=> CO2 [cytosol]

19. t_Acetate
   Acetate [boundary] <=> Acetate [cytosol]

20. t_Succinate
   Succinate [boundary] <=> Succinate [cytosol]

21. t_H2S
   H2S [boundary] <=> H2S [cytosol]

22. t_Fe2
   Fe2+ [boundary] <=> Fe2+ [cytosol]

23. t_fe3
   fe3 [boundary] <=> fe3 [cytosol]

24. t_Acetaldehyde
   Acetaldehyde [boundary] <=> Acetaldehyde [cytosol]

25. t_Adenosine
   Adenosine [boundary] <=> Adenosine [cytosol]

26. t_AMP
   AMP [boundary] <=> AMP [cytosol]

27. t_Amylotriose
   Amylotriose [boundary] <=> Amylotriose [cytosol]

28. t_BIOT
   BIOT [boundary] <=> BIOT [cytosol]

29. t_Choline
   Choline [boundary] <=> Choline [cytosol]

30. t_Cytidine
   Cytidine [boundary] <=> Cytidine [cytosol]

31. t_Cytosine
   Cytosine [boundary] <=> Cytosine [cytosol]

32. t_DAlanine
   D-Alanine [boundary] <=> D-Alanine [cytosol]

33. t_Deoxyadenosine
   Deoxyadenosine [boundary] <=> Deoxyadenosine [cytosol]

34. t_Deoxycytidine
   Deoxycytidine [boundary] <=> Deoxycytidine [cytosol]

35. t_Deoxyguanosine
   Deoxyguanosine [boundary] <=> Deoxyguanosine [cytosol]

36. t_Deoxyinosine
   Deoxyinosine [boundary] <=> Deoxyinosine [cytosol]

37. t_Deoxyuridine
   Deoxyuridine [boundary] <=> Deoxyuridine [cytosol]

38. t_DRibose
   D-Ribose [boundary] <=> D-Ribose [cytosol]

39. t_DSerine
   D-Serine [boundary] <=> D-Serine [cytosol]

40. t_Glycerol
   Glycerol [boundary] <=> Glycerol [cytosol]

41. t_GSH
   GSH [boundary] <=> GSH [cytosol]

42. t_Guanine
   Guanine [boundary] <=> Guanine [cytosol]

43. t_H2S2O3
   H2S2O3 [boundary] <=> H2S2O3 [cytosol]

44. t_Heme
   Heme [boundary] <=> Heme [cytosol]

45. t_Homocysteine
   Homocysteine [boundary] <=> Homocysteine [cytosol]

46. t_HYXN
   HYXN [boundary] <=> HYXN [cytosol]

47. t_Inosine
   Inosine [boundary] <=> Inosine [cytosol]

48. t_LACT
   LACT [boundary] <=> LACT [cytosol]

49. t_LAlanine
   L-Alanine [boundary] <=> L-Alanine [cytosol]

50. t_LArginine
   L-Arginine [boundary] <=> L-Arginine [cytosol]

51. t_LAsparagine
   L-Asparagine [boundary] <=> L-Asparagine [cytosol]

52. t_LAspartate
   L-Aspartate [boundary] <=> L-Aspartate [cytosol]

53. t_LCysteine
   L-Cysteine [boundary] <=> L-Cysteine [cytosol]

54. t_LGlutamate
   L-Glutamate [boundary] <=> L-Glutamate [cytosol]

55. t_LGlutamine
   L-Glutamine [boundary] <=> L-Glutamine [cytosol]

56. t_LHistidine
   L-Histidine [boundary] <=> L-Histidine [cytosol]

57. t_LInositol
   L-Inositol [boundary] <=> L-Inositol [cytosol]

58. t_LIsoleucine
   L-Isoleucine [boundary] <=> L-Isoleucine [cytosol]

59. t_LLeucine
   L-Leucine [boundary] <=> L-Leucine [cytosol]

60. t_LLysine
   L-Lysine [boundary] <=> L-Lysine [cytosol]

61. t_LMethionine
   L-Methionine [boundary] <=> L-Methionine [cytosol]

62. t_LPhenylalanine
   L-Phenylalanine [boundary] <=> L-Phenylalanine [cytosol]

63. t_LThreonine
   L-Threonine [boundary] <=> L-Threonine [cytosol]

64. t_LTryptophan
   L-Tryptophan [boundary] <=> L-Tryptophan [cytosol]

65. t_LTyrosine
   L-Tyrosine [boundary] <=> L-Tyrosine [cytosol]

66. t_LValine
   L-Valine [boundary] <=> L-Valine [cytosol]

67. t_Maltose
   Maltose [boundary] <=> Maltose [cytosol]

68. t_Niacin
   Niacin [boundary] <=> Niacin [cytosol]

69. t_Ornithine
   Ornithine [boundary] <=> Ornithine [cytosol]

70. t_PPi
   PPi [boundary] <=> PPi [cytosol]

71. t_Pyridoxol
   Pyridoxol [boundary] <=> Pyridoxol [cytosol]

72. t_XAN
   XAN [boundary] <=> XAN [cytosol]

73. t_5Deoxyadenosine
   5'-Deoxyadenosine [boundary] <=> 5'-Deoxyadenosine [cytosol]

74. t_Acetoacetate
   Acetoacetate [boundary] <=> Acetoacetate [cytosol]

75. t_BET
   BET [boundary] <=> BET [cytosol]

76. t_Calomide
   Calomide [boundary] <=> Calomide [cytosol]

77. t_CysGly
   Cys-Gly [boundary] <=> Cys-Gly [cytosol]

78. t_Glycine
   Glycine [boundary] <=> Glycine [cytosol]

79. t_Glycolaldehyde
   Glycolaldehyde [boundary] <=> Glycolaldehyde [cytosol]

80. t_LProline
   L-Proline [boundary] <=> L-Proline [cytosol]

81. t_Maltohexaose
   Maltohexaose [boundary] <=> Maltohexaose [cytosol]

82. t_Methanol
   Methanol [boundary] <=> Methanol [cytosol]

83. t_NAcetylDglucosamine
   N-Acetyl-D-glucosamine [boundary] <=> N-Acetyl-D-glucosamine [cytosol]

84. t_PM
   PM [boundary] <=> PM [cytosol]

85. t_Putrescine
   Putrescine [boundary] <=> Putrescine [cytosol]

86. t_Pyridoxal
   Pyridoxal [boundary] <=> Pyridoxal [cytosol]

87. t_Riboflavin
   Riboflavin [boundary] <=> Riboflavin [cytosol]

88. t_Sorbitol
   Sorbitol [boundary] <=> Sorbitol [cytosol]

89. t_Spermidine
   Spermidine [boundary] <=> Spermidine [cytosol]

90. t_Sucrose
   Sucrose [boundary] <=> Sucrose [cytosol]

91. t_Taurine
   Taurine [boundary] <=> Taurine [cytosol]

92. t_Thiamin
   Thiamin [boundary] <=> Thiamin [cytosol]

93. t_Thymidine
   Thymidine [boundary] <=> Thymidine [cytosol]

94. t_Thyminose
   Thyminose [boundary] <=> Thyminose [cytosol]

95. t_Uracil
   Uracil [boundary] <=> Uracil [cytosol]

96. t_Uridine
   Uridine [boundary] <=> Uridine [cytosol]

97. t_Mn2+
   Mn2+ [boundary] <=> Mn2+ [cytosol]

98. t_Fumarate
   Fumarate [boundary] <=> Fumarate [cytosol]

99. t_Oxidized glutathione
   Oxidized glutathione [boundary] <=> Oxidized glutathione [cytosol]

100. t_Adenine
   Adenine [boundary] <=> Adenine [cytosol]

101. t_Nicotinamide
   Nicotinamide [boundary] <=> Nicotinamide [cytosol]

102. t_4-Hydroxybenzoate
   4-Hydroxybenzoate [boundary] <=> 4-Hydroxybenzoate [cytosol]

103. t_Co2+
   Co2+ [boundary] <=> Co2+ [cytosol]

104. t_D-Glutamate
   D-Glutamate [boundary] <=> D-Glutamate [cytosol]

105. t_Chorismate
   Chorismate [boundary] <=> Chorismate [cytosol]

106. t_Folate
   Folate [boundary] <=> Folate [cytosol]

107. t_N-Acetyl-D-mannosamine
   N-Acetyl-D-mannosamine [boundary] <=> N-Acetyl-D-mannosamine [cytosol]

108. t_Siroheme
   Siroheme [boundary] <=> Siroheme [cytosol]

109. t_Ubiquinone-8
   Ubiquinone-8 [boundary] <=> Ubiquinone-8 [cytosol]

110. t_2-Oxobutyrate
   2-Oxobutyrate [boundary] <=> 2-Oxobutyrate [cytosol]

111. t_3MOP
   3MOP [boundary] <=> 3MOP [cytosol]

112. t_Neu5Ac
   Neu5Ac [boundary] <=> Neu5Ac [cytosol]

113. t_Glycerol-3-phosphate
   Glycerol-3-phosphate [boundary] <=> Glycerol-3-phosphate [cytosol]

114. t_H+
   H+ [boundary] <=> H+ [cytosol]

115. t_indol
   indol [boundary] <=> indol [cytosol]

116. t_Nicotinamide ribonucleotide
   Nicotinamide ribonucleotide [boundary] <=> Nicotinamide ribonucleotide [cytosol]

117. t_PAN
   PAN [boundary] <=> PAN [cytosol]

118. t_Pyridoxal phosphate
   Pyridoxal phosphate [boundary] <=> Pyridoxal phosphate [cytosol]

119. t_Zn2+
   Zn2+ [boundary] <=> Zn2+ [cytosol]

120. t_1,2-Diacyl-sn-glycerol dioctadecanoyl
   1,2-Diacyl-sn-glycerol dioctadecanoyl [boundary] <=> 1,2-Diacyl-sn-glycerol dioctadecanoyl [cytosol]

121. t_meso-2,6-Diaminopimelate
   meso-2,6-Diaminopimelate [boundary] <=> meso-2,6-Diaminopimelate [cytosol]

122. t_L-Serine
   L-Serine [boundary] <=> L-Serine [cytosol]

123. t_D-Fructose
   D-Fructose [boundary] <=> D-Fructose [cytosol]

124. t_D-Mannose
   D-Mannose [boundary] <=> D-Mannose [cytosol]

125. t_beta D-Galactose
   beta D-Galactose [boundary] <=> beta D-Galactose [cytosol]

126. t_L-Fucose
   L-Fucose [boundary] <=> L-Fucose [cytosol]

127. t_Starch
   Starch [boundary] <=> Starch [cytosol]

128. t_octanoate
   octanoate [boundary] <=> octanoate [cytosol]

129. t_Melibiose
   Melibiose [boundary] <=> Melibiose [cytosol]

130. t_Amylose
   Amylose [boundary] <=> Amylose [cytosol]

131. t_Raffinose_Melitose
   Melitose [boundary] <=> Melitose [cytosol]

132. t_Isovaleric_acid
   Isovaleric acid [boundary] <=> Isovaleric acid [cytosol]

133. t_H2O2
   H2O2 [boundary] <=> H2O2 [cytosol]

134. t_Nitric_oxide
   NO [boundary] <=> NO [cytosol]

135. t_Sulfite
   Sulfite [boundary] <=> Sulfite [cytosol]